Upstream protein: Ttn
Organism: Mus musculus (translated from human by orthology)
Modification: phosphorylation
Evidence: text mining, prediction, high-throughput screens or automatic expansion of pathway diagrams; not curated as such by hand; the effect may be indirect
Protein name: Titin

Proteins and sites reported downstream:
Stat1: Ser727 [REACH; PMID 31717492]
Ttn: Ser4080 [Sparser; PMID 33055420]